Transport, Outer Membrane in Streptomyces nanshensis SCSIO 10429
Subsystem of EMBL GEMs Streptomyces nanshensis SCSIO 10429, a genome-scale metabolic model of Streptomyces nanshensis SCSIO 10429. It holds 19 reactions and 2 genes.
The model file names no subsystems; reactions are grouped by the subsystem or pathway that their identifiers have in BiGG, VMH, KEGG or MetaCyc, so a group may be only a fragment of its pathway.

1. 3-methylbutanoic acid transport via diffusion (extracellular to periplasm) (3MBtex)
   3-Methylbutanoic acid [extracellular space] <=> 3-Methylbutanoic acid [periplasm]
   Genes: WP_079132370.1

2. 3OXOADPt LPAREN ex RPAREN (3OXOADPt_ex)
   3-Oxoadipate [extracellular space] <=> 3-Oxoadipate [periplasm]

3. 4-hydroxybenzaldehyde transport via diffusion (extracellular to periplasm) (4HBALDtex)
   4-Hydroxybenzaldehyde [extracellular space] <=> 4-Hydroxybenzaldehyde [periplasm]
   Genes: WP_079132370.1

4. 4-Hydroxybenzoate transport (extracellular) (4HBZtex)
   4-Hydroxybenzoate [extracellular space] <=> 4-Hydroxybenzoate [periplasm]
   Genes: WP_079132370.1

5. N-acetylneuraminate transport via diffusion (extracellular to periplasm) (ACNAMtex)
   N-Acetylneuraminate [extracellular space] <=> N-Acetylneuraminate [periplasm]

6. Arsenate transporter (extracellular to periplasm) (ASO4tex)
   Arsenate [extracellular space] <=> Arsenate [periplasm]
   Genes: WP_079132370.1

7. Butanol transport via diffusion (extracellular to periplasm) (BTOHtex)
   Butanol [extracellular space] <=> Butanol [periplasm]
   Genes: WP_079132370.1

8. Benzaldehyde transport via diffusion (Extra-organism to periplasm) (BZALtex)
   Benzaldehyde [periplasm] <=> Benzaldehyde [extracellular space]
   Genes: WP_079132370.1

9. Benzoate transport via diffusion (extracellular to periplasm) (BZtex)
   Benzoate [extracellular space] <=> Benzoate [periplasm]
   Genes: WP_079132370.1

10. CHOLS LPAREN ex RPAREN (CHOLS_ex)
   Choline sulfate [extracellular space] <=> Choline sulfate [periplasm]

11. Deoxyadenosine transport via diffusion (extracellular to periplasm) (DADNtex)
   Deoxyadenosine [extracellular space] <=> Deoxyadenosine [periplasm]

12. Guanine transport via diffusion (extracellular to periplasm) (GUAtex)
   Guanine [extracellular space] <=> Guanine [periplasm]
   Genes: WP_079132370.1

13. Hexadecanoate transport via facilitated irreversible diffusion (extracellular to periplasm) (HDCAtexi)
   Hexadecanoate (n-C16:0) [extracellular space] => Hexadecanoate (n-C16:0) [periplasm]

14. 4-hydroxyphenylacetate transport via diffusion (extracellular to periplasm) (HPAtex)
   4-Hydroxyphenylacetate [extracellular space] <=> 4-Hydroxyphenylacetate [periplasm]
   Genes: WP_070014632.1

15. Oxalate:Formate antiporter (extracellular to periplasm) (OXFOtex)
   Oxalate [extracellular space] <=> Oxalate [periplasm]
   Genes: WP_079132370.1

16. Protoheme transport irreversible out via diffusion (periplasm to extracellular) (PHEMEtiex)
   Protoheme [periplasm] => Protoheme [extracellular space]

17. Toluene  outer membrane porin transport (TOLtex)
   Toluene [extracellular space] <=> Toluene [periplasm]
   Genes: WP_079132370.1

18. Uridine transport via diffusion (extracellular to periplasm) (URItex)
   Uridine [extracellular space] <=> Uridine [periplasm]

19. Vanillin transport via diffusion  extracellular to periplasm (VANLNtex)
   Vanillin [extracellular space] <=> Vanillin [periplasm]